# Integrated stress response (ISR) signaling pathway - Sinocyclocheilus anshuiensis
KEGG pathway sanh04156
Organism: Sinocyclocheilus anshuiensis (Eukaryotes > Animals > Fishes > Cypriniformes)
Projected from a reference pathway through KEGG orthologs, so not all of it need apply to this organism.
Class: Cellular Processes > Cell growth and death

Genes
  107655313: translation initiation factor 2 subunit 1 [K03237]
  107657741: translation initiation factor 2 subunit 1 [K03237]
  107669459: translation initiation factor 2 subunit 1 [K03237]
  107704056: translation initiation factor 2 subunit 1 [K03237]
  eif2b1 (107675950): translation initiation factor eIF-2B subunit alpha-like [K03239]
  107657413: translation initiation factor eIF-2B subunit gamma-like [K03241]
  107674872: stress-70 protein, mitochondrial isoform X1 [K04043]
  107684916: stress-70 protein, mitochondrial-like [K04043]
  107704791: heat shock protein 105 kDa-like [K04043]
  107659893: 60 kDa heat shock protein, mitochondrial-like [K04077; EC 5.6.1.7]
  107690611: 60 kDa heat shock protein, mitochondrial [K04077; EC 5.6.1.7]
  hsp90ab1 (107669433): heat shock protein HSP 90-beta [K04079]
  107704054: heat shock protein HSP 90-beta-like [K04079]
  107704346: heat shock protein HSP 90-alpha 1-like [K04079]
  107704347: heat shock protein HSP 90-alpha 1-like [K04079]
  107704376: heat shock protein HSP 90-alpha isoform X1 [K04079]
  107704377: heat shock protein HSP 90-alpha 1 [K04079]
  107656792: cyclic AMP-dependent transcription factor ATF-4 [K04374]
  107662376: cyclic AMP-dependent transcription factor ATF-4 [K04374]
  atf4a (107666712): cyclic AMP-dependent transcription factor ATF-4 [K04374]
  107676728: cyclic AMP-dependent transcription factor ATF-4 [K04374]
  107681268: DNA damage-inducible transcript 3 [K04452]
  ddit3 (107683613): DNA damage-inducible transcript 3 protein [K04452]
  107659287: tumor necrosis factor receptor superfamily member 10B-like isoform X1 [K04722]
  107673363: tumor necrosis factor receptor superfamily member 10B-like isoform X1 [K04722]
  107686911: tumor necrosis factor receptor superfamily member 10B-like [K04722]
  ppp1cab (107653259): serine/threonine-protein phosphatase alpha-2 isoform-like [K06269; EC 3.1.3.16]
  107654860: serine/threonine-protein phosphatase PP1-beta catalytic subunit-like [K06269; EC 3.1.3.16]
  107658444: serine/threonine-protein phosphatase alpha-2 isoform [K06269; EC 3.1.3.16]
  107659256: serine/threonine-protein phosphatase PP1-beta catalytic subunit-like [K06269; EC 3.1.3.16]
  107667909: serine/threonine-protein phosphatase PP1-gamma catalytic subunit B-like [K06269; EC 3.1.3.16]
  ppp1caa (107674148): serine/threonine-protein phosphatase alpha-2 isoform [K06269; EC 3.1.3.16]
  107674520: serine/threonine-protein phosphatase alpha-2 isoform-like isoform X1 [K06269; EC 3.1.3.16]
  107677890: serine/threonine-protein phosphatase PP1-beta catalytic subunit [K06269; EC 3.1.3.16]
  107690779: serine/threonine-protein phosphatase PP1-beta catalytic subunit-like [K06269; EC 3.1.3.16]
  ppp1cc (107701847): serine/threonine-protein phosphatase PP1-gamma catalytic subunit [K06269; EC 3.1.3.16]
  107679101: serine/threonine-protein kinase mTOR-like [K07203; EC 2.7.11.1]
  mtor (107687131): serine/threonine-protein kinase mTOR isoform X1 [K07203; EC 2.7.11.1]
  107669526: regulatory-associated protein of mTOR-like [K07204]
  rptor (107701211): regulatory-associated protein of mTOR [K07204]
  chac2 (107657483): putative glutathione-specific gamma-glutamylcyclotransferase 2 [K07232; EC 4.3.2.7]
  107659180: glutathione-specific gamma-glutamylcyclotransferase 1 [K07232; EC 4.3.2.7]
  107668209: glutathione-specific gamma-glutamylcyclotransferase 1-like [K07232; EC 4.3.2.7]
  107686371: putative glutathione-specific gamma-glutamylcyclotransferase 2 [K07232; EC 4.3.2.7]
  107669207: target of rapamycin complex subunit lst8-like [K08266]
  107699873: target of rapamycin complex subunit lst8 [K08266]
  ddit4 (107659673): DNA damage-inducible transcript 4 protein [K08270]
  107688058: DNA damage-inducible transcript 4 protein-like [K08270]
  gabarapb (107659131): gamma-aminobutyric acid receptor-associated protein [K08341]
  107667682: gamma-aminobutyric acid receptor-associated protein-like 2 [K08341]
  107672762: gamma-aminobutyric acid receptor-associated protein-like [K08341]
  107672985: gamma-aminobutyric acid receptor-associated protein-like 1 [K08341]
  107679910: gamma-aminobutyric acid receptor-associated protein [K08341]
  107687670: gamma-aminobutyric acid receptor-associated protein-like [K08341]
  gabarapl2 (107695954): gamma-aminobutyric acid receptor-associated protein-like 2 [K08341]
  107700204: gamma-aminobutyric acid receptor-associated protein-like 1 [K08341]
  lonp1 (107678106): lon protease homolog, mitochondrial-like [K08675; EC 3.4.21.53]
  107679084: LOW QUALITY PROTEIN: lon protease homolog, mitochondrial-like [K08675; EC 3.4.21.53]
  eif2ak3 (107671339): eukaryotic translation initiation factor 2-alpha kinase 3 [K08860; EC 2.7.11.1]
  107686376: 78 kDa glucose-regulated protein-like [K09490; EC 5.6.1.10]
  107686377: 78 kDa glucose-regulated protein-like [K09490; EC 5.6.1.10]
  107686379: 78 kDa glucose-regulated protein-like [K09490; EC 5.6.1.10]
  hspa5 (107687227): 78 kDa glucose-regulated protein isoform X1 [K09490; EC 5.6.1.10]
  telo2 (107677315): telomere length regulation protein TEL2 homolog [K11137]
  ABX80_gt06 (24419935): tRNA Met [K14230]
  107680841: proline-rich AKT1 substrate 1-like [K16184]
  akt1s1 (107687628): uncharacterized protein LOC107687628 [K16184]
  eif2ak1 (107669162): eukaryotic translation initiation factor 2-alpha kinase 1-like [K16194; EC 2.7.11.1]
  eif2ak1 (107699862): eukaryotic translation initiation factor 2-alpha kinase 1 isoform X1 [K16194; EC 2.7.11.1]
  107689757: interferon-induced, double-stranded RNA-activated protein kinase-like [K16195; EC 2.7.11.1]
  107655089: tribbles homolog 2-like [K19518]
  107685717: tribbles homolog 2-like [K19518]
  107656633: growth factor receptor-bound protein 10-like isoform X1 [K20064]
  107657570: growth factor receptor-bound protein 10-like [K20064]
  107667783: growth factor receptor-bound protein 10-like isoform X1 [K20064]
  107684229: growth factor receptor-bound protein 10-like [K20064]
  grb10b (107704094): growth factor receptor-bound protein 10-like isoform X1 [K20064]
  107655034: DEP domain-containing mTOR-interacting protein-like [K20402]
  107673035: DEP domain-containing mTOR-interacting protein-like isoform X1 [K20402]
  107685573: DEP domain-containing mTOR-interacting protein-like isoform X1 [K20402]
  107694415: TELO2-interacting protein 1 homolog [K20403]
  107694419: TELO2-interacting protein 1 homolog [K20403]
  107680851: fibroblast growth factor 21-like [K22429]
  107687650: fibroblast growth factor 21-like [K22429]
  107662830: coiled-coil-helix-coiled-coil-helix domain-containing protein 10, mitochondrial-like isoform X1 [K22759]
  107692329: coiled-coil-helix-coiled-coil-helix domain-containing protein 10, mitochondrial-like [K22759]
  oma1 (107687338): metalloendopeptidase OMA1, mitochondrial-like isoform X1 [K23010; EC 3.4.24.-]
  107697537: metalloendopeptidase OMA1, mitochondrial-like [K23010; EC 3.4.24.-]
